# Coenzyme metabolism > iron-sulfur cluster assembly machinery

Organism: Magnolia biondii
Source: MapMan bin assignment (PLAZA 5.0)

Coenzyme metabolism > iron-sulfur cluster assembly machinery > plastidial SUF system (14):
MBI01_g45162_MAGBIO, MBI15_g19867_MAGBIO, MBI09_g20115_MAGBIO, MBI18_g12613_MAGBIO, MBI09_g18622_MAGBIO, MBI18_g17018_MAGBIO, MBI05_g32509_MAGBIO, MBI02_g22110_MAGBIO, MBI19_g03284_MAGBIO, MBI18_g30542_MAGBIO, MBI11_g32071_MAGBIO, MBI15_g32286_MAGBIO, MBI06_g01072_MAGBIO, MBI14_g08137_MAGBIO

Coenzyme metabolism > iron-sulfur cluster assembly machinery > mitochondrial ISC system (15):
MBI16_g36496_MAGBIO, MBI16_g16369_MAGBIO, MBI10_g28010_MAGBIO, MBI11_g19461_MAGBIO, MBI11_g39360_MAGBIO, MBI05_g37895_MAGBIO, MBI15_g39386_MAGBIO, MBI01_g28841_MAGBIO, MBI04_g30221_MAGBIO, MBI16_g10453_MAGBIO, MBI01_g38807_MAGBIO, MBI01_g29840_MAGBIO, MBI04_g42541_MAGBIO, MBI16_g27086_MAGBIO, MBI06_g03983_MAGBIO

Coenzyme metabolism > iron-sulfur cluster assembly machinery > cytosolic CIA system (8):
MBI06_g34034_MAGBIO, MBI19_g21647_MAGBIO, MBI04_g20307_MAGBIO, MBI06_g36503_MAGBIO, MBI16_g31003_MAGBIO, MBI17_g07068_MAGBIO, MBI19_g25589_MAGBIO, MBI03_g24013_MAGBIO

Coenzyme metabolism > iron-sulfur cluster assembly machinery > plastid-to-cytosol iron-sulfur cluster transfer (1):
- MBI12_g21133_MAGBIO

Identifier: 7.11
Parent bin: Coenzyme metabolism
Child terms with annotated genes: Coenzyme metabolism > iron-sulfur cluster assembly machinery > plastidial SUF system (14); Coenzyme metabolism > iron-sulfur cluster assembly machinery > mitochondrial ISC system (15); Coenzyme metabolism > iron-sulfur cluster assembly machinery > cytosolic CIA system (8); Coenzyme metabolism > iron-sulfur cluster assembly machinery > plastid-to-cytosol iron-sulfur cluster transfer (1)
